A KEGG organism pathway
Organism: Tsukamurella tyrosinosolvens (Prokaryotes > Bacteria > Actinomycetota > Tsukamurella)
The steps and any description are KEGG's general ones. This genome's genes are matched to them by orthology.

Reaction sequence 1 (genes listed for only part of it):
1) GTP => 2,5-Diamino-6-(5-phospho-D-ribosylamino)pyrimidin-4(3H)-one. GTP + 4 H2O <=> Formate + 2,5-Diamino-6-(5-phospho-D-ribosylamino)pyrimidin-4(3H)-one + 2 Orthophosphate (R00425, EC 3.5.4.25). Catalysed by 3,4-dihydroxy 2-butanone 4-phosphate synthase / GTP cyclohydrolase II: ASU32_14150, ASU32_18855.
2) 2,5-Diamino-6-(5-phospho-D-ribosylamino)pyrimidin-4(3H)-one => 5-Amino-6-(5'-phosphoribosylamino)uracil. 2,5-Diamino-6-(5-phospho-D-ribosylamino)pyrimidin-4(3H)-one + H2O <=> 5-Amino-6-(5'-phosphoribosylamino)uracil + Ammonia (R03459, EC 3.5.4.26). Catalysed by diaminohydroxyphosphoribosylaminopyrimidine deaminase / 5-amino-6-(5-phosphoribosylamino)uracil reductase: ASU32_14160.
3) 5-Amino-6-(5'-phosphoribosylamino)uracil => 5-Amino-6-(5'-phospho-D-ribitylamino)uracil. 5-Amino-6-(5'-phospho-D-ribitylamino)uracil + NADP+ <=> 5-Amino-6-(5'-phosphoribosylamino)uracil + NADPH + H+ (R03458, EC 1.1.1.193). Catalysed by diaminohydroxyphosphoribosylaminopyrimidine deaminase / 5-amino-6-(5-phosphoribosylamino)uracil reductase: ASU32_14160.
4) 5-Amino-6-(5'-phospho-D-ribitylamino)uracil => 5-Amino-6-(1-D-ribitylamino)uracil. Reaction R07280. No gene is listed for this step.
5) New starting compound: D-Ribulose 5-phosphate => L-3,4-Dihydroxybutan-2-one 4-phosphate. D-Ribulose 5-phosphate <=> L-3,4-Dihydroxybutan-2-one 4-phosphate + Formate (R07281, EC 4.1.99.12). Catalysed by 3,4-dihydroxy 2-butanone 4-phosphate synthase / GTP cyclohydrolase II: ASU32_14150, ASU32_18855.
6) 5-Amino-6-(1-D-ribitylamino)uracil + L-3,4-Dihydroxybutan-2-one 4-phosphate => 6,7-Dimethyl-8-(D-ribityl)lumazine. 5-Amino-6-(1-D-ribitylamino)uracil + L-3,4-Dihydroxybutan-2-one 4-phosphate <=> 6,7-Dimethyl-8-(D-ribityl)lumazine + 2 H2O + Orthophosphate (R04457, EC 2.5.1.78). Catalysed by 6,7-dimethyl-8-ribityllumazine synthase: ASU32_14140, ASU32_14145.
7) 6,7-Dimethyl-8-(D-ribityl)lumazine => Riboflavin. 2 6,7-Dimethyl-8-(D-ribityl)lumazine <=> Riboflavin + 5-Amino-6-(1-D-ribitylamino)uracil (R00066, EC 2.5.1.9). Catalysed by riboflavin synthase: ASU32_14155.
8) Riboflavin => FMN. ATP + Riboflavin <=> ADP + FMN (R00549, EC 2.7.1.26). Catalysed by riboflavin kinase / FMN adenylyltransferase: ASU32_09400.
9) FMN => FAD. ATP + FMN <=> Diphosphate + FAD (R00161, EC 2.7.7.2). Catalysed by riboflavin kinase / FMN adenylyltransferase: ASU32_09400.

Further reactions:
Reduced FMN => Dimethylbenzimidazole. Reduced FMN + Oxygen <=> Dimethylbenzimidazole + D-Erythrose 4-phosphate + H2O (R09083, EC 1.13.11.79). Catalysed by 5,6-dimethylbenzimidazole synthase: ASU32_00990.
FMN => Reduced FMN. Reduced FMN + NADP+ <=> FMN + NADPH + H+ (R05706, EC 1.5.1.38). Catalysed by FMN reductase: ASU32_10875.

The pathway described above: Riboflavin metabolism - Tsukamurella tyrosinosolvens
KEGG pathway tsm00740
Class: Metabolism > Metabolism of cofactors and vitamins
